# Acarbose and validamycin biosynthesis - Sphingomonas sanxanigenens
KEGG pathway ssan00525
Organism: Sphingomonas sanxanigenens (Prokaryotes > Bacteria > Alphaproteobacteria > Sphingomonas)
Projected from a reference pathway through KEGG orthologs, so not all of it need apply to this organism.
Class: Metabolism > Biosynthesis of other secondary metabolites

## Reactions
* D-Glucose 1-phosphate => dTDP-glucose. dTTP + D-Glucose 1-phosphate <=> Diphosphate + dTDP-glucose (R02328, EC 2.7.7.24). Catalysed by glucose-1-phosphate thymidylyltransferase: NX02_28150.
* dTDP-glucose => dTDP-4-oxo-6-deoxy-D-glucose. dTDP-glucose <=> dTDP-4-oxo-6-deoxy-D-glucose + H2O (R06513, EC 4.2.1.46). Catalysed by dTDP-glucose 4,6-dehydratase: NX02_28160.
